A KEGG organism pathway
Organism: Vigna angularis (adzuki bean) (Eukaryotes > Plants > Eudicots > Pea family)
Projected from a reference pathway through KEGG orthologs, so not all of it need apply to this organism.

Interactions and regulation (reference wiring, genes placed by orthology)
Key: -> activation, -| inhibition, => induced expression, =| repressed expression, --- binding, -+- dissociation, ..> indirect effect, -/- lost interaction, ... state change.
108335715 [iscS] -> 108334269 [TST]
108334269 [TST] -> 108336258 [MOCS3]
108330576 [CTU1] -> 108326762 [CTU2]
108335715 [iscS] -> 108336258 [MOCS3]
108347065 [URM1] -> 108336258 [MOCS3]
108319774 [MOCS2B] --- 108336258 [MOCS3]; 108332366 [MOCS2A]

Genes
108335715: cysteine desulfurase, mitochondrial [K04487; EC 2.8.1.7]
108334269: thiosulfate/3-mercaptopyruvate sulfurtransferase 2 [K01011; EC 2.8.1.1, 2.8.1.2]
108347065: ubiquitin-related modifier 1 homolog 2 [K12161]
108336258: adenylyltransferase and sulfurtransferase MOCS3 [K11996; EC 2.7.7.80, 2.8.1.11]
108330576: cytoplasmic tRNA 2-thiolation protein 1 [K14168; EC 2.7.7.-]
108326762: cytoplasmic tRNA 2-thiolation protein 2 [K14169]
108332366: molybdopterin synthase sulfur carrier subunit isoform X2 [K21232]
108319774: molybdopterin synthase catalytic subunit [K03635; EC 2.8.1.12]
108318756: GTP 3',8-cyclase, mitochondrial isoform X1 [K03639; EC 4.1.99.22]
108333578: GTP 3',8-cyclase, mitochondrial-like isoform X1 [K03639; EC 4.1.99.22]
108324091: cyclic pyranopterin monophosphate synthase, mitochondrial [K03637; EC 4.6.1.17]

This pathway is Sulfur relay system - Vigna angularis (adzuki bean).
KEGG pathway var04122
Class: Genetic Information Processing > Folding, sorting and degradation

Ubiquitin and ubiquitin-like proteins (Ubls) are signalling messengers that control many cellular functions, such as cell proliferation, apoptosis, and DNA repair. It is suggested that Ub-protein modification evolved from prokaryotic sulfurtransfer systems. Molybdenum cofactor (Moco) and thiamin are sulfur-containing cofactors whose biosynthesis includes a key sulfur transfer step that uses unique sulfur carrier proteins, MoaD and ThiS. Ubiquitin, MoaD, and ThiS are all structurally related proteins whose C-termini are activated through adenylation by homologous E1-like enzymes. s2T biosynthesis may share similar chemistry with Moco and thiamin synthesis. In Saccharomyces cerevisiae, Urm1 and Uba4 function as part of a ubl protein conjugation system, though they have sequence homology to bacterial sulfur-transfer enzymes and the ability to function in sulfur transfer.
